Tetrahydrofolate biosynthesis in Trypanosoma rangeli

Class: Cofactor biosynthesis. Proteins placed by automatic annotation (unreviewed entries).

Sub-pathway: 5,6,7,8-tetrahydrofolate from 7,8-dihydrofolate
Step 1 of 1: dihydrofolate reductase (EC 1.5.1.3); thymidylate synthase (EC 2.1.1.45). Genes: TraAM80_01364 (A0A3R7P0P8)
  (6S)-5,6,7,8-tetrahydrofolate + NADP(+) = 7,8-dihydrofolate + NADPH + H(+) [RHEA:15009]
  dUMP + (6R)-5,10-methylene-5,6,7,8-tetrahydrofolate = 7,8-dihydrofolate + dTMP [RHEA:12104]
